Organism: Mycobacterium heidelbergense. Proteins placed by automatic annotation (unreviewed entries).

Sub-pathway: pyridoxine 5'-phosphate from D-erythrose 4-phosphate
Step 3 of 5: phosphoserine transaminase (EC 2.6.1.52). Genes: serC (BST25_19060, A0A1X0DE39)
  4-(phosphooxy)-L-threonine + 2-oxoglutarate = (R)-3-hydroxy-2-oxo-4-phosphooxybutanoate + L-glutamate [RHEA:16573]
  O-phospho-L-serine + 2-oxoglutarate = 3-phosphooxypyruvate + L-glutamate [RHEA:14329]

Pathway: pyridoxine 5'-phosphate biosynthesis (cofactor biosynthesis) in Mycobacterium heidelbergense.
